Molybdopterin biosynthesis in Erwinia tracheiphila

Class: Cofactor biosynthesis. Proteins placed by automatic annotation (unreviewed entries).

Member: molybdopterin synthase (EC 2.8.1.12). Genes: moaE (SY86_05920, A0A0M2K6N2)
  2 [molybdopterin-synthase sulfur-carrier protein]-C-terminal-Gly-aminoethanethioate + cyclic pyranopterin phosphate + H2O = molybdopterin + 2 [molybdopterin-synthase sulfur-carrier protein]-C-terminal Gly-Gly + 2 H(+) [RHEA:26333]
Member: molybdopterin adenylyltransferase (EC 2.7.7.75). Genes: mogA (SY86_13215, A0A0M2K9V3)
  molybdopterin + ATP + H(+) = adenylyl-molybdopterin + diphosphate [RHEA:31331]
Member: molybdopterin molybdotransferase (EC 2.10.1.1). Genes: SY86_05550 (A0A0M2KCL8)
  adenylyl-molybdopterin + molybdate = Mo-molybdopterin + AMP + H(+) [RHEA:35047]
Member: GTP 3',8-cyclase (EC 4.1.99.22). Genes: moaA (SY86_05940, A0A0M2KCT9)
  GTP + AH2 + S-adenosyl-L-methionine = (8S)-3',8-cyclo-7,8-dihydroguanosine 5'-triphosphate + 5'-deoxyadenosine + L-methionine + A + H(+) [RHEA:49576]
Member: cyclic pyranopterin monophosphate synthase (EC 4.6.1.17). Genes: moaC (SY86_05930, A0A0M2KCS2)
  (8S)-3',8-cyclo-7,8-dihydroguanosine 5'-triphosphate = cyclic pyranopterin phosphate + diphosphate [RHEA:49580]
Other members. Genes: moaD (SY86_05925, A0A0M2KDM0), SY86_05935 (A0A0M2KKI5)
